Cell cycle organisation > DNA replication > preinitiation > origin recognition complex > component ORC2
Tarenaya hassleriana, MapMan bin assignment (PLAZA 5.0)

Identifier: 13.2.1.1.2
Parent bin: Cell cycle organisation > DNA replication > preinitiation > origin recognition complex

Genes assigned to this bin (2):
- THA.LOC104806568
- THA.LOC104809222
